# Lipopolysaccharide biosynthesis - Candidatus Liberibacter solanacearum
KEGG pathway lso00540
Organism: Candidatus Liberibacter solanacearum (Prokaryotes > Bacteria > Alphaproteobacteria > Liberibacter)
Projected from a reference pathway through KEGG orthologs, so not all of it need apply to this organism.
Class: Metabolism > Glycan biosynthesis and metabolism

## KDO2-lipid A biosynthesis, Raetz pathway, LpxL-LpxM type (module M00060, partly present)
(1) UDP-N-acetyl-alpha-D-glucosamine => UDP-3-O-(3-hydroxytetradecanoyl)-N-acetylglucosamine. (3R)-3-Hydroxytetradecanoyl-[acyl-carrier protein] + UDP-N-acetyl-alpha-D-glucosamine <=> Acyl-carrier protein + UDP-3-O-(3-hydroxytetradecanoyl)-N-acetylglucosamine (R04567, EC 2.3.1.129). Catalysed by UDP-N-acetylglucosamine acyltransferase: CKC_01180.
(2) UDP-3-O-(3-hydroxytetradecanoyl)-N-acetylglucosamine => UDP-3-O-(3-hydroxytetradecanoyl)-D-glucosamine. UDP-3-O-(3-hydroxytetradecanoyl)-N-acetylglucosamine + H2O <=> UDP-3-O-(3-hydroxytetradecanoyl)-D-glucosamine + Acetate (R04587, EC 3.5.1.108). Catalysed by UDP-3-O-[3-hydroxymyristoyl] N-acetylglucosamine deacetylase: CKC_04110.
(3) UDP-3-O-(3-hydroxytetradecanoyl)-D-glucosamine => UDP-2,3-bis(3-hydroxytetradecanoyl)glucosamine. UDP-3-O-(3-hydroxytetradecanoyl)-D-glucosamine + (3R)-3-Hydroxytetradecanoyl-[acyl-carrier protein] <=> UDP-2,3-bis(3-hydroxytetradecanoyl)glucosamine + Acyl-carrier protein (R04550, EC 2.3.1.191). Catalysed by UDP-3-O-[3-hydroxymyristoyl] glucosamine N-acyltransferase: lpxD (CKC_01190).
(4) UDP-2,3-bis(3-hydroxytetradecanoyl)glucosamine => Lipid X. UDP-2,3-bis(3-hydroxytetradecanoyl)glucosamine + H2O <=> UMP + Lipid X (R04549, EC 3.6.1.54). Catalysed by UDP-2,3-diacylglucosamine hydrolase: CKC_01175.
(5) UDP-2,3-bis(3-hydroxytetradecanoyl)glucosamine + Lipid X => Lipid A disaccharide. UDP-2,3-bis(3-hydroxytetradecanoyl)glucosamine + Lipid X <=> UDP + Lipid A disaccharide (R04606, EC 2.4.1.182). Catalysed by lipid-A-disaccharide synthase: lpxB (CKC_01170).
(6) Lipid A disaccharide => 2,3,2'3'-Tetrakis(3-hydroxytetradecanoyl)-D-glucosaminyl-1,6-beta-D-glucosamine 1,4'-bisphosphate. ATP + Lipid A disaccharide <=> ADP + 2,3,2'3'-Tetrakis(3-hydroxytetradecanoyl)-D-glucosaminyl-1,6-beta-D-glucosamine 1,4'-bisphosphate (R04657, EC 2.7.1.130). Catalysed by tetraacyldisaccharide 4'-kinase: CKC_02185.
(7) 2,3,2'3'-Tetrakis(3-hydroxytetradecanoyl)-D-glucosaminyl-1,6-beta-D-glucosamine 1,4'-bisphosphate => 3-Deoxy-D-manno-octulosonyl-lipid IV(A). 2,3,2'3'-Tetrakis(3-hydroxytetradecanoyl)-D-glucosaminyl-1,6-beta-D-glucosamine 1,4'-bisphosphate + CMP-3-deoxy-D-manno-octulosonate <=> 3-Deoxy-D-manno-octulosonyl-lipid IV(A) + CMP (R04658, EC 2.4.99.12). Catalysed by 3-deoxy-D-manno-octulosonic-acid transferase: CKC_02180.
(8) 3-Deoxy-D-manno-octulosonyl-lipid IV(A) => KDO2-lipid IVA. 3-Deoxy-D-manno-octulosonyl-lipid IV(A) + CMP-3-deoxy-D-manno-octulosonate <=> KDO2-lipid IVA + CMP (R05074, EC 2.4.99.13). Catalysed by 3-deoxy-D-manno-octulosonic-acid transferase: CKC_02180.
(9) KDO2-lipid IVA => Lauroyl-KDO2-lipid IV(A). Reaction R05146. No gene is listed for this step.
(10) Lauroyl-KDO2-lipid IV(A) => KDO2-lipid A. Reaction R05075. No gene is listed for this step.

## Further reactions
* D-Arabinose 5-phosphate => 3-Deoxy-D-manno-octulosonate 8-phosphate. 3-Deoxy-D-manno-octulosonate 8-phosphate + Orthophosphate <=> Phosphoenolpyruvate + D-Arabinose 5-phosphate + H2O (R03254, EC 2.5.1.55). Catalysed by 2-dehydro-3-deoxyphosphooctonate aldolase (KDO 8-P synthase): CKC_02350.
* 3-Deoxy-D-manno-octulosonate => CMP-3-deoxy-D-manno-octulosonate. CTP + 3-Deoxy-D-manno-octulosonate <=> Diphosphate + CMP-3-deoxy-D-manno-octulosonate (R03351, EC 2.7.7.38). Catalysed by 3-deoxy-manno-octulosonate cytidylyltransferase (CMP-KDO synthetase): CKC_01160.
* D-Arabinose 5-phosphate <=> D-Ribulose 5-phosphate (R01530, EC 5.3.1.13). Catalysed by arabinose-5-phosphate isomerase: CKC_04935.
* 3-Deoxy-D-manno-octulosonyl-lipid IV(A) + CMP-3-deoxy-D-manno-octulosonate <=> Di[3-deoxy-D-manno-octulosonyl]-lipid IV(A) + CMP (R06285, EC 2.4.99.13). Catalysed by 3-deoxy-D-manno-octulosonic-acid transferase: CKC_02180.
